# Lipid metabolism > lipid degradation > fatty acid degradation > core beta-oxidation > acyl CoA oxidase (ACX)

Organism: Calamus simplicifolius
Source: MapMan bin assignment (PLAZA 5.0)

Genes assigned to this bin (4):
CALSI_Maker00011346, CALSI_Maker00001648, CALSI_Maker00001614, CALSI_Maker00002626

Identifier: 5.7.3.2.1
Parent bin: Lipid metabolism > lipid degradation > fatty acid degradation > core beta-oxidation
